Organism: Digitaria exilis
Source: MapMan bin assignment (PLAZA 5.0)

Genes assigned to this bin (2):
- Dexi5A01G0000260
- Dexi5B01G0000240

MapMan bin: DNA damage response > homologous recombination repair (HR) > Smc5-Smc6 complex > NSE5-NSE6 subcomplex > component NSE5
Identifier: 14.3.6.3.1
Parent bin: DNA damage response > homologous recombination repair (HR) > Smc5-Smc6 complex > NSE5-NSE6 subcomplex
